Organism: Ancrocorticia populi. Proteins placed by automatic annotation (unreviewed entries).

Other members. Genes: DD236_06320 (A0A2V1KC09)

Pathway: GDP-alpha-D-mannose biosynthesis (nucleotide-sugar biosynthesis) in Ancrocorticia populi.
